A KEGG organism pathway
Organism: Tripterygium wilfordii (thunder duke vine) (Eukaryotes > Plants > Eudicots > Bittersweet family)
Genes are placed on KEGG's reference pathway by orthology. The organism may not use every step.

Reactions
- Plastoquinol + Oxidized plastocyanin => Plastoquinone + Reduced plastocyanin. Plastoquinol + 2 Oxidized plastocyanin + 2 H+ <=> Plastoquinone + 2 Reduced plastocyanin + 4 H+ (R03817, EC 7.1.1.6). Catalysed by cytochrome b6-f complex iron-sulfur subunit: 120000650.
- Plastoquinone + H2O => Plastoquinol + Oxygen. 2 H2O + 2 Plastoquinone + 4 hn <=> Oxygen + 2 Plastoquinol (R09503, EC 1.10.3.9). Catalysed by photosystem II P680 reaction center D1 protein: 120015583.

Other genes on the map
- 119993670: ATP synthase subunit b', chloroplastic [K02109]
- 119997144: F-type H+-transporting ATPase subunit c [K02110]
- 119991415: F-type H+/Na+-transporting ATPase subunit alpha [K02111; EC 7.1.2.2, 7.2.2.1]
- 119982851: ATP synthase delta chain, chloroplastic [K02113]
- 119998607: F-type H+-transporting ATPase subunit epsilon [K02114]
- 119988981: ATP synthase gamma chain, chloroplastic-like [K02115]
- 119990212: ATP synthase gamma chain, chloroplastic-like [K02115]
- 119981959: cytochrome b6 [K02635]
- 119995825: photosystem II cytochrome b559 subunit alpha [K02707]
- 119996555: photosystem II 22kDa protein [K03542]
- 120008112: photosystem II 13kDa protein [K08903]
- 119988598: cytochrome c6 [K08906]
- 119990442: photosystem I subunit PsaO [K14332]

Name of this pathway: Photosynthesis - Tripterygium wilfordii (thunder duke vine)
KEGG pathway twl00195
Class: Metabolism > Energy metabolism
